Agaricus_bisporus_var._burnettii_JB137-S8_JB137-s8_GCF_000300555.1-O--143.85256190450224 (zoey-rw/soil_microbe_GEMs): Ubiquinone and other terpenoid-quinone biosynthesis
Organism: Agaricus bisporus var. burnettii
5 reactions and 4 genes.
The model file names no subsystems; reactions are grouped by the subsystem or pathway that their identifiers have in BiGG, VMH, KEGG or MetaCyc, so a group may be only a fragment of its pathway.

1. (2.1.1.201)
   2-Hexaprenyl-6-methoxy-1,4-benzoquinone + S-adenosyl-L-methionine zwitterion → 2-hexaprenyl-6-methoxy-3-methyl-1,4-benzoquinone + S-adenosyl-L-homocysteine zwitterion + 2 H+  (mitochondrion)
   Genes: XP_007330073.1
   KEGG R04983

2. 2-hexaprenyl-3-methyl-6-methoxy-1.4-benzoquinone.acceptor:oxygen oxidoreductase (5-hydroxylating) (1.14.99.60)
   2-hexaprenyl-6-methoxy-3-methyl-1,4-benzoquinone + H+ + NADPH(4-) + dioxygen → 2-hexaprenyl-5-hydroxy-6-methoxy-3-methyl-1,4-benzoquinone + H2O + NADP(3-)  (mitochondrion)
   KEGG R04984

3. S-adenosyl-L-methionine:2-hexaprenyl-3-methyl-5-hydroxy-6-methoxy-1.4-benzoquinone 3-O-methyltransferase (2.1.1.64)
   2-hexaprenyl-5-hydroxy-6-methoxy-3-methyl-1,4-benzoquinone + S-adenosyl-L-methionine zwitterion → S-adenosyl-L-homocysteine zwitterion + 2 H+ + ubiquinone-6  (mitochondrion)
   Genes: XP_007327608.1
   KEGG R02175

4. L-tyrosine:2-oxoglutarate aminotransferase (2.6.1.1|2.6.1.5|2.6.1.9|2.6.1.57)
   3-(4-hydroxyphenyl)pyruvate + L-glutamate ⇌ 2-oxoglutarate + L-tyrosine zwitterion  (cytosol)
   Genes: XP_007325634.1 or XP_007326695.1
   KEGG R00734

5. carboxy lyase (4.1.1.-)
   3-hexaprenyl-4-hydroxy-5-methoxybenzoate → 2-hexaprenyl-6-methoxyphenol + CO2  (mitochondrion)
   KEGG R06866

Genes: XP_007330073.1, XP_007327608.1, XP_007325634.1, XP_007326695.1